Peaxi162Scf00128g01418 targets
Petunia axillaris, PlantRegMap

Method: promoter scan with the factor's binding motif, no further support

Genes with the motif in their promoter (218):
Peaxi162Scf00000g00381, Peaxi162Scf00000g00759, Peaxi162Scf00000g51016, Peaxi162Scf00001g00222, Peaxi162Scf00001t00001, Peaxi162Scf00002g00720, Peaxi162Scf00003t00284, Peaxi162Scf00006g00511, Peaxi162Scf00006t00011, Peaxi162Scf00007g00077, Peaxi162Scf00013g00725, Peaxi162Scf00014g01317, Peaxi162Scf00015g00309, Peaxi162Scf00015g02110, Peaxi162Scf00016g00114, Peaxi162Scf00016g00193, Peaxi162Scf00020g02136, Peaxi162Scf00027g00214, Peaxi162Scf00030g02111, Peaxi162Scf00031g00232, Peaxi162Scf00034g00086, Peaxi162Scf00034g00114, Peaxi162Scf00037g00716, Peaxi162Scf00038g01322, Peaxi162Scf00038g01431,
Peaxi162Scf00038g01825, Peaxi162Scf00043t00192, Peaxi162Scf00045g02324, Peaxi162Scf00047g00342, Peaxi162Scf00047g02451, Peaxi162Scf00052g01611, Peaxi162Scf00055t00031, Peaxi162Scf00057g00228, Peaxi162Scf00057g02526, Peaxi162Scf00059g01815, Peaxi162Scf00062g00064, Peaxi162Scf00062g00072, Peaxi162Scf00064g00112, Peaxi162Scf00064g01126, Peaxi162Scf00064g01128, Peaxi162Scf00064g10024, Peaxi162Scf00067g00232, Peaxi162Scf00067g02114, Peaxi162Scf00067t00041, Peaxi162Scf00067t00042, Peaxi162Scf00071g00533, Peaxi162Scf00073g01422, Peaxi162Scf00073g02118, Peaxi162Scf00074g00231, Peaxi162Scf00078g01141,
Peaxi162Scf00079g01616, Peaxi162Scf00083g01229, Peaxi162Scf00088t00041, Peaxi162Scf00089g00522, Peaxi162Scf00089g01810, Peaxi162Scf00102g00049, Peaxi162Scf00102g01420, Peaxi162Scf00102g01433, Peaxi162Scf00102g01717, Peaxi162Scf00102g01852, Peaxi162Scf00104g01626, Peaxi162Scf00108g00111, Peaxi162Scf00108g00615, Peaxi162Scf00109g01523, Peaxi162Scf00111g00632, Peaxi162Scf00113g00047, Peaxi162Scf00118g00223, Peaxi162Scf00120g01533, Peaxi162Scf00124g00012, Peaxi162Scf00124t00141, Peaxi162Scf00126g01316, Peaxi162Scf00127g00035, Peaxi162Scf00128g00116, Peaxi162Scf00128g00443, Peaxi162Scf00128g01139,
Peaxi162Scf00129g00737, Peaxi162Scf00129g01334, Peaxi162Scf00130t00081, Peaxi162Scf00133g01213, Peaxi162Scf00133t00071, Peaxi162Scf00140g00021, Peaxi162Scf00140g00066, Peaxi162Scf00145g01111, Peaxi162Scf00146g01211, Peaxi162Scf00147g00083, Peaxi162Scf00149g00128, Peaxi162Scf00160g00921, Peaxi162Scf00164g00088, Peaxi162Scf00169g00225, Peaxi162Scf00169g00319, Peaxi162Scf00171g00044, Peaxi162Scf00174g00717, Peaxi162Scf00174g00718, Peaxi162Scf00178g00097, Peaxi162Scf00186g01713, Peaxi162Scf00188g01332, Peaxi162Scf00193g00014, Peaxi162Scf00194g00630, Peaxi162Scf00201g00004, Peaxi162Scf00207g01530,
Peaxi162Scf00207g01540, Peaxi162Scf00218g00073, Peaxi162Scf00225t00011, Peaxi162Scf00247g00617, Peaxi162Scf00251g01010, Peaxi162Scf00263g01019, Peaxi162Scf00268g01216, Peaxi162Scf00270g01115, Peaxi162Scf00274g00119, Peaxi162Scf00286g00529, Peaxi162Scf00288g00912, Peaxi162Scf00288t00041, Peaxi162Scf00288t00122, Peaxi162Scf00290g00510, Peaxi162Scf00293t00051, Peaxi162Scf00311g00081, Peaxi162Scf00311g00092, Peaxi162Scf00314g00027, Peaxi162Scf00320g00123, Peaxi162Scf00328g00014, Peaxi162Scf00328g00051, Peaxi162Scf00329g00940, Peaxi162Scf00330t00011, Peaxi162Scf00333g00017, Peaxi162Scf00337g00915,
Peaxi162Scf00339g00512, Peaxi162Scf00340g00812, Peaxi162Scf00344g00048, Peaxi162Scf00348g01211, Peaxi162Scf00354g00068, Peaxi162Scf00360g00123, Peaxi162Scf00361t00011, Peaxi162Scf00367g00011, Peaxi162Scf00369t00051, Peaxi162Scf00375t00031, Peaxi162Scf00381t00082, Peaxi162Scf00383g00065, Peaxi162Scf00391g00619, Peaxi162Scf00393g00021, Peaxi162Scf00393t00031, Peaxi162Scf00397g00425, Peaxi162Scf00399g00095, Peaxi162Scf00401g00415, Peaxi162Scf00401g00423, Peaxi162Scf00401g00718, Peaxi162Scf00420g00243, Peaxi162Scf00429g00130, Peaxi162Scf00444g00239, Peaxi162Scf00454g00229, Peaxi162Scf00454g10013,
Peaxi162Scf00464g00015, Peaxi162Scf00473g00011, Peaxi162Scf00481g00324, Peaxi162Scf00483g00111, Peaxi162Scf00483t00051, Peaxi162Scf00486g00002, Peaxi162Scf00527g00039, Peaxi162Scf00546g00419, Peaxi162Scf00560g00069, Peaxi162Scf00560g00615, Peaxi162Scf00575t00021, Peaxi162Scf00589g00221, Peaxi162Scf00593g00025, Peaxi162Scf00596t00012, Peaxi162Scf00599g00214, Peaxi162Scf00607g00054, Peaxi162Scf00614g00038, Peaxi162Scf00627g00018, Peaxi162Scf00627g00051, Peaxi162Scf00634g00114, Peaxi162Scf00661t00001, Peaxi162Scf00673g00126, Peaxi162Scf00679g00323, Peaxi162Scf00684g00565, Peaxi162Scf00695g00016,
Peaxi162Scf00701t00011, Peaxi162Scf00708g00211, Peaxi162Scf00711g00414, Peaxi162Scf00717g00318, Peaxi162Scf00767g00043, Peaxi162Scf00773g00011, Peaxi162Scf00780g00014, Peaxi162Scf00782g00027, Peaxi162Scf00783g00338, Peaxi162Scf00801g00730, Peaxi162Scf00825g00424, Peaxi162Scf00826t00011, Peaxi162Scf00832t00011, Peaxi162Scf00842g00430, Peaxi162Scf00880g00322, Peaxi162Scf00912g00112, Peaxi162Scf00921g00255, Peaxi162Scf00938g00430, Peaxi162Scf00944g00151, Peaxi162Scf00953t00052, Peaxi162Scf00978g00036, Peaxi162Scf00983t00041, Peaxi162Scf01064t00022, Peaxi162Scf01084t00001, Peaxi162Scf01086g00149,
Peaxi162Scf01100g00012, Peaxi162Scf01100g00115, Peaxi162Scf01108g00032, Peaxi162Scf01194g00136, Peaxi162Scf01205g00030, Peaxi162Scf01284g00020, Peaxi162Scf01312g00009, Peaxi162Scf01312t00001, Peaxi162Scf01313g00025, Peaxi162Scf01398g00001, Peaxi162Scf01405g00014, Peaxi162Scf01405g00016, Peaxi162Scf01445g00008, Peaxi162Scf01481g00018, Peaxi162Scf01526g00020, Peaxi162Scf13504g00002, Peaxi162Scf25743g00025, Peaxi162Scf68293g00001
